Organism: Danio rerio

Ligands in cell-cell communication lists:
- wnt1 (Protein Wnt-1): listed by CellChatDB; WNT signalling; secreted signaling; KEGG: mmu04310; PMID 23209147
- wnt10a (Protein Wnt-10a): listed by CellChatDB; WNT signalling; secreted signaling; KEGG: mmu04310; PMID 23209147
- wnt10b (Protein Wnt-10b): listed by CellChatDB; WNT signalling; secreted signaling; KEGG: mmu04310; PMID 23209147
- wnt16: listed by CellChatDB; WNT signalling; secreted signaling; KEGG: mmu04310; PMID 23209147
- wnt2 (Protein Wnt-2): listed by CellChatDB; WNT signalling; secreted signaling; KEGG: mmu04310; PMID 23209147
- wnt2bb: listed by CellChatDB; WNT signalling; secreted signaling; KEGG: mmu04310; PMID 23209147
- wnt3: listed by CellChatDB; WNT signalling; secreted signaling; KEGG: mmu04310; PMID 23209147
- wnt3a: listed by CellChatDB; WNT signalling; secreted signaling; KEGG: mmu04310; PMID 23209147
- wnt4: listed by CellChatDB; WNT signalling; secreted signaling; KEGG: mmu04310; PMID 23209147
- wnt6b: listed by CellChatDB; WNT signalling; secreted signaling; KEGG: mmu04310; PMID 23209147
- wnt7aa: listed by CellChatDB; WNT signalling; secreted signaling; KEGG: mmu04310; PMID 23209147
- wnt7ab: listed by CellChatDB; WNT signalling; secreted signaling; KEGG: mmu04310; PMID 23209147
- wnt7ba: listed by CellChatDB; WNT signalling; secreted signaling; KEGG: mmu04310; PMID 23209147
- wnt7bb: listed by CellChatDB; WNT signalling; secreted signaling; KEGG: mmu04310; PMID 23209147
- wnt8a (Protein Wnt-8a): listed by CellChatDB; WNT signalling; secreted signaling; KEGG: mmu04310; PMID 23209147
- wnt8b (Protein Wnt-8b): listed by CellChatDB; WNT signalling; secreted signaling; KEGG: mmu04310; PMID 23209147
- wnt9a: listed by CellChatDB; WNT signalling; secreted signaling; KEGG: mmu04310; PMID 23209147
- wnt9b: listed by CellChatDB; WNT signalling; secreted signaling; KEGG: mmu04310; PMID 23209147

Receptor: fzd3a+lrp6